Organism: Sus scrofa

Ligands in cell-cell communication lists:
- CRH (Corticotropin-releasing hormone): listed by ConnectomeDB2025; inferred from the human pair; PMID 11123370, 15450949, 7692441, 9178757, 9326293, 9851694
- UCN: listed by ConnectomeDB2025; inferred from the human pair; PMID 11123370, 11416224, 15450949, 8612563, 9423932
- UCN2: listed by ConnectomeDB2025; inferred from the human pair; PMID 11416224
- UCN3: listed by ConnectomeDB2025; inferred from the human pair; PMID 11416224

Receptor: CRHR1